Organism: Aureimonas flava. Proteins placed by automatic annotation (unreviewed entries).

Member: glucose-1-phosphate adenylyltransferase (EC 2.7.7.27). Genes: glgC (D3218_14145, A0A3A1WGT2)
  alpha-D-glucose 1-phosphate + ATP + H(+) = ADP-alpha-D-glucose + diphosphate [RHEA:12120]
Member: starch synthase (EC 2.4.1.21). Genes: glgA (D3218_14140, A0A3A1WIQ2)
  [(1->4)-alpha-D-glucosyl](n) + ADP-alpha-D-glucose = [(1->4)-alpha-D-glucosyl](n+1) + ADP + H(+) [RHEA:18189]
Other members. Genes: glgB (D3218_12645, A0A3A1WRX5)

Pathway: glycogen biosynthesis (glycan biosynthesis) in Aureimonas flava.
